Propanoate metabolism in Eggerthella lenta 11C
Subsystem of AGORA2 Eggerthella lenta 11C, a genome-scale metabolic model of Eggerthella lenta 11C, version 2.01. It holds 9 reactions and 26 genes.

1. 2-Hydroxybutyrate:NAD+ Oxidoreductase (2HBO), EC 1.1.1.27
   2-Hydroxybutyrate + NAD+ ⇌ 2-Oxobutanoate + H+ + NADH  (cytosol)
   Genes: Eggerthella_lenta_11C.CDS.2489 or Eggerthella_lenta_11C.CDS.2489_CDS

2. Acetoacetyl Coenzyme A:Acetate Coa-Transferase (AACOAT), EC 6.2.1.16
   Acetoacetate + ATP + CoA → Acetoacetyl-CoA + AMP + Diphosphate  (cytosol)
   Genes: unknown gene and (Eggerthella_lenta_11C.CDS.992_CDS or Eggerthella_lenta_11C.CDS.3265_CDS or Eggerthella_lenta_11C.CDS.992 or Eggerthella_lenta_11C.CDS.434 or Eggerthella_lenta_11C.CDS.966 or Eggerthella_lenta_11C.CDS.434_CDS or Eggerthella_lenta_11C.CDS.2172 or Eggerthella_lenta_11C.CDS.2172_CDS or Eggerthella_lenta_11C.CDS.966_CDS or Eggerthella_lenta_11C.CDS.3265)

3. methylmalonyl-CoA epimerase (MME), EC 5.1.99.1
   (R)-methylmalonyl-CoA(5-) ⇌ (S)-methylmalonyl-CoA(5-)  (cytosol)
   Genes: Eggerthella_lenta_11C.CDS.2757_CDS or Eggerthella_lenta_11C.CDS.2757

4. S 2 Methyl 3 oxopropanoyl CoA pyruvate carboxyltransferase (PYRCT)
   (S)-methylmalonyl-CoA(5-) + Pyruvate ⇌ Oxaloacetate + Propanoyl-CoA  (cytosol)
   Genes: Eggerthella_lenta_11C.CDS.1120_CDS or Eggerthella_lenta_11C.CDS.1120

5. Malonyl CoA pyruvate carboxytransferase (MALCOAPYRCT)
   Malonyl-CoA + Pyruvate ⇌ Acetyl-CoA + Oxaloacetate  (cytosol)
   Genes: Eggerthella_lenta_11C.CDS.1120 or Eggerthella_lenta_11C.CDS.1120_CDS

6. Phosphate acetyltransferase (PTA2), EC 2.3.1.8
   phosphate + Propanoyl-CoA → CoA + Propanoyl phosphate  (cytosol)
   Genes: Eggerthella_lenta_11C.CDS.1062 or Eggerthella_lenta_11C.CDS.1062_CDS

7. Propionate kinase (PPAKr), EC 2.7.2.1
   ADP + Propanoyl phosphate ⇌ ATP + Propionate  (cytosol)
   Genes: Eggerthella_lenta_11C.CDS.1061_CDS or Eggerthella_lenta_11C.CDS.1061

8. Acetate Coenzyme A Ligase (ADP-Forming) (ACCOAL), EC 6.2.1.13
   ATP + CoA + Propionate → ADP + phosphate + Propanoyl-CoA  (cytosol)
   Genes: unknown gene and (Eggerthella_lenta_11C.CDS.2720_CDS or Eggerthella_lenta_11C.CDS.1082_CDS or Eggerthella_lenta_11C.CDS.2720 or Eggerthella_lenta_11C.CDS.1082)

9. 3-Oxopropanoate:NADP+ oxidoreductase (decarboxylating, CoA-acetylating) (MMSAD5)
   CoA + 3-oxopropanoate + NADP+ ⇌ H+ + Malonyl-CoA + NADPH  (cytosol)
   Genes: Eggerthella_lenta_11C.CDS.2851_CDS or Eggerthella_lenta_11C.CDS.2851